AMP biosynthesis via de novo pathway in Corallococcus interemptor

Class: Purine metabolism. Proteins placed by automatic annotation (unreviewed entries).

Sub-pathway: AMP from IMP
Step 1 of 2: adenylosuccinate synthase (EC 6.3.4.4). Genes: purA (D7X96_00955, A0A3A8QY92)
  IMP + L-aspartate + GTP = N(6)-(1,2-dicarboxyethyl)-AMP + GDP + phosphate + 2 H(+) [RHEA:15753]
Step 2 of 2: adenylosuccinate lyase (EC 4.3.2.2). Genes: D7X96_19440 (A0A3A8QI69)
  (2S)-2-[5-amino-1-(5-phospho-beta-D-ribosyl)imidazole-4-carboxamido]succinate = 5-amino-1-(5-phospho-beta-D-ribosyl)imidazole-4-carboxamide + fumarate [RHEA:23920]
  N(6)-(1,2-dicarboxyethyl)-AMP = fumarate + AMP [RHEA:16853]
